Organism: Mus musculus
Source: Rat Genome Database disease ontology annotations
Evidence codes: ISO sequence orthology

Genes annotated directly (2):
- Camta1 (calmodulin binding transcription activator 1): ISO from ClinVar PMID:25741868
- Kdm6b (KDM1 lysine (K)-specific demethylase 6B): ISO from OMIM; ISO from ClinVar PMID:25741868

Disease: Stolerman neurodevelopmental syndrome
A syndrome that is characterized by developmental delay, often with motor and speech delay, mildly impaired intellectual development (in most patients), learning difficulties, and behavioral abnormalities, including autism spectrum disorder and that has material basis in heterozygous mutation in the KDM6B gene on chromosome 17p13.
Identifier: DOID:0081443
Synonyms: KDM6B-RELATED CONDITION; KDM6B-RELATED DISORDERS; NEDCFSA; NEDSST; Neurodevelopmental Disorder with Coarse Facies and Mild Distal Skeletal Abnormalities
Parent terms: is a syndrome; is a Facies; is a Neurodevelopmental Disorders; is a Musculoskeletal Abnormalities
